lbk
Organism: Drosophila melanogaster

Receptors in cell-cell communication lists:
- Alk: listed by FlyPhoneDB2; other; moderate rank; prediction
- PlexB (Plexin-B): listed by FlyPhoneDB2; other; moderate rank; prediction
- btl (Fibroblast growth factor receptor homolog 2): listed by FlyPhoneDB2; other; moderate rank; prediction